Pathway: Protein export - Aneurinibacillus uraniidurans
KEGG pathway aud03060
Organism: Aneurinibacillus uraniidurans (Prokaryotes > Bacteria > Bacilli > Aneurinibacillus)
The steps and any description are KEGG's general ones. This genome's genes are matched to them by orthology.
Only part of this genome's gene assignments is listed here.
Class: Genetic Information Processing > Folding, sorting and degradation

The protein export is the active transport of proteins from the cytoplasm to the exterior of the cell, or to the periplasmic compartment in Gram-negative bacteria. The sec dependent pathway is the general protein export system that transports newly synthesized proteins into or across the cell membrane. The translocation channel is formed from a conserved trimeric membrane protein complex, called the Sec61/SecY complex. The twin-arginine translocation (Tat) pathway is another protein transport system that transports folded proteins in bacteria, archaea, and chloroplasts. Many Tat systems comprise three functionally different membrane proteins, TatA, TatB, and TatC, but TatA and TatE seem to have overlapping functions, with TatA having by far the more important role.

## Genes
  ffs (PO771_19170): signal recognition particle 4.5S RNA [K01983]
  secA (PO771_01665): preprotein translocase subunit SecA [K03070; EC 7.4.2.8]
  secE (PO771_18700): preprotein translocase subunit SecE [K03073]
  secG (PO771_02045): preprotein translocase subunit SecG [K03075]
  secY (PO771_18385): preprotein translocase subunit SecY [K03076]
  lepB (PO771_04605): signal peptidase I [K03100; EC 3.4.21.89]
  lepB (PO771_06670): signal peptidase I [K03100; EC 3.4.21.89]
  lepB (PO771_08130): signal peptidase I [K03100; EC 3.4.21.89]
  lepB (PO771_08140): signal peptidase I [K03100; EC 3.4.21.89]
  lepB (PO771_13710): signal peptidase I [K03100; EC 3.4.21.89]
  lspA (PO771_06340): signal peptidase II [K03101; EC 3.4.23.36]
  ffh (PO771_06635): signal recognition particle subunit SRP54 [K03106; EC 3.6.5.4]
  ftsY (PO771_06625): fused signal recognition particle receptor [K03110]
  yajC (PO771_04095): preprotein translocase subunit YajC [K03210]
  yidC (PO771_00060): YidC/Oxa1 family membrane protein insertase [K03217]
  secD (PO771_04120): SecD/SecF fusion protein [K12257]
  secD (PO771_13200): SecD/SecF fusion protein [K12257]
